One subsystem of EMBL GEMs Adhaeribacter aquaticus DSM 16391, a genome-scale metabolic model of Adhaeribacter aquaticus DSM 16391: 10 reactions and 10 genes.
The model file names no subsystems; reactions are grouped by the subsystem or pathway that their identifiers have in BiGG, VMH, KEGG or MetaCyc, so a group may be only a fragment of its pathway.

- ATP + Alpha-D-Ribose 5-phosphate <=> AMP + H+ + 5-Phospho-alpha-D-ribose 1-diphosphate in the cytosol. Phosphoribosylpyrophosphate synthetase (EC 2.7.6.1), encoded by WP_026463141.1.
- ATP + 5-Phospho-alpha-D-ribose 1-diphosphate => Diphosphate + 1-(5-Phosphoribosyl)-ATP in the cytosol. ATP phosphoribosyltransferase (EC 2.4.2.17), encoded by WP_026464505.1.
- H2O + 1-(5-Phosphoribosyl)-ATP => H+ + Diphosphate + 1-(5-Phosphoribosyl)-AMP in the cytosol. Phosphoribosyl-ATP pyrophosphatase (EC 3.6.1.31), encoded by WP_026464512.1.
- H2O + 1-(5-Phosphoribosyl)-AMP => 1-(5-Phosphoribosyl)-5-[(5-phosphoribosylamino)methylideneamino]imidazole-4-carboxamide in the cytosol. Phosphoribosyl-AMP cyclohydrolase (EC 3.5.4.19), encoded by WP_026464512.1.
- 1-(5-Phosphoribosyl)-5-[(5-phosphoribosylamino)methylideneamino]imidazole-4-carboxamide <=> 5-[(5-phospho-1-deoxyribulos-1-ylamino)methylideneamino]-1-(5-phosphoribosyl)imidazole-4-carboxamide in the cytosol. 1-(5-phosphoribosyl)-5-[(5-phosphoribosylamino)methylideneamino)imidazole-4-carboxamide isomerase (EC 5.3.1.16), encoded by WP_026464510.1.
- L-Glutamine + 5-[(5-phospho-1-deoxyribulos-1-ylamino)methylideneamino]-1-(5-phosphoribosyl)imidazole-4-carboxamide => 5-Amino-1-(5-Phospho-D-ribosyl)imidazole-4-carboxamide + D-erythro-1-(Imidazol-4-yl)glycerol 3-phosphate + L-Glutamate + H+ in the cytosol. Imidazole-glycerol-3-phosphate synthase (EC 4.1.3.-), encoded by WP_026464511.1.
- D-erythro-1-(Imidazol-4-yl)glycerol 3-phosphate => H2O + 3-(Imidazol-4-yl)-2-oxopropyl phosphate in the cytosol. Imidazoleglycerol-phosphate dehydratase (EC 4.2.1.19), encoded by WP_034256960.1.
- L-Glutamate + 3-(Imidazol-4-yl)-2-oxopropyl phosphate => 2-Oxoglutarate + L-Histidinol phosphate in the cytosol. Histidinol-phosphate transaminase (EC 2.6.1.9), encoded by WP_034256959.1 or WP_051359996.1.
- H2O + L-Histidinol phosphate => L-Histidinol + Phosphate in the cytosol. Histidinol-phosphatase (EC 3.1.3.15), encoded by WP_026462457.1 or WP_034256960.1.
- H2O + L-Histidinol + 2 NAD+ => 3 H+ + L-Histidine + 2 NADH in the cytosol. Histidinol dehydrogenase (EC 1.1.1.23), encoded by WP_026464506.1.

Subsystem: Histidine metabolism